AGORA2 Fusobacterium nucleatum subsp animalis 11 3 2: Glycerophospholipid metabolism
Organism: Fusobacterium nucleatum subsp animalis 11 3 2
136 reactions and 47 genes.

1. CDPcholine:1-alkenyl-2-acylglycerol cholinephosphotransferase (AAGCPT)
   1-Alkenyl-2-acylglycerol + CDPcholine <=> Choline plasmalogen + CMP + proton  (cytosol)
   Genes: WP_008692118.1

2. 1-Alkyl-2-acylglycerol: choline phosphotransferase (AAGPT)
   1-alkyl 2-acylglycerol + CDPcholine <=> 1-alkyl 2-acylglycerol 3-phosphocholine + CMP + Water + proton  (cytosol)
   Genes: WP_008694264.1

3. 14-methyl-hexa-decanoyl-ACP[acyl-carrier-protein] transferase (AIHPDCOATA), EC 2.3.1.180
   14-methyl-hexa-decanoyl-ACP + Coenzyme A <=> acyl carrier protein + fa12coa,Anteiso-C17:0 CoA Anteisoheptadecanoyl-CoA  (cytosol)
   Genes: HMPREF0401_RS03110 or WP_008694249.1

4. 2-methylbutanoyl-CoA[acyl-carrier-protein] transferase (2MBCOATA), EC 2.3.1.180
   2-methylbutanoyl-CoA(4-) + acyl carrier protein <=> 2-methylbutanoyl-ACP,2-methylbutyryl-ACP + Coenzyme A  (cytosol)
   Genes: HMPREF0401_RS03110 or WP_008694249.1

5. 12-methyl-tetra-decanoyl-ACP[acyl-carrier-protein] transferase (AIPDCOATA), EC 2.3.1.180
   12-methyl-tetra-decanoyl-ACP + Coenzyme A <=> acyl carrier protein + fa4coa,Anteiso-C15:0 CoA Anteisopentadecanoyl-CoA  (cytosol)
   Genes: HMPREF0401_RS03110 or WP_008694249.1

6. 2-methylpropionyl-CoA[acyl-carrier-protein] transferase (IBCOATA), EC 2.3.1.180
   acyl carrier protein + isobutyryl-CoA(4-) <=> 2-methylpropionyl-ACP,isobutyryl-ACP + Coenzyme A  (cytosol)
   Genes: HMPREF0401_RS03110 or WP_008694249.1

7. 14-methyl-pentadecanoyl-ACP[acyl-carrier-protein] transferase (IHDCOATA), EC 2.3.1.180
   14-methyl-pentadecanoyl-ACP + Coenzyme A <=> acyl carrier protein + fa6coa,Iso-C16:0 CoA Isohexadecanoyl-CoA  (cytosol)
   Genes: HMPREF0401_RS03110 or WP_008694249.1

8. 15-methyl-hexa-decanoyl-ACP[acyl-carrier-protein] transferase (IHPDCOATA), EC 2.3.1.180
   15-methyl-hexa-decanoyl-ACP + Coenzyme A <=> acyl carrier protein + fa11coa, Iso-C17:0 CoA Isoheptadecanoyl-CoA  (cytosol)
   Genes: WP_008694249.1 or HMPREF0401_RS03110

9. 13-methyl-tetra-decanoyl-ACP[acyl-carrier-protein] transferase (IPDCOATA), EC 2.3.1.180
   13-methyl-tetra-decanoyl-ACP + Coenzyme A <=> acyl carrier protein + fa3coa,Iso-C15:0 CoA Isopentadecanoyl-CoA  (cytosol)
   Genes: HMPREF0401_RS03110 or WP_008694249.1

10. 12-methyl-tridecanoyl-ACP[acyl-carrier-protein] transferase (ITDCOATA), EC 2.3.1.180
   12-methyl-tridecanoyl-ACP + Coenzyme A <=> acyl carrier protein + fa1coa,Iso-C14:0 CoA Isotetradecanoyl-CoA  (cytosol)
   Genes: HMPREF0401_RS03110 or WP_008694249.1

11. 3-methylbutanoyl-CoA[acyl-carrier-protein] transferase (IVCOATA), EC 2.3.1.180
   acyl carrier protein + Isovaleryl-CoA <=> 3-methylbutanoyl-ACP,isovaleryl-ACP + Coenzyme A  (cytosol)
   Genes: WP_008694249.1 or HMPREF0401_RS03110

12. hexadecanoyl-ACP[acyl-carrier-protein] transferase (PMTCOATA), EC 2.3.1.180
   Coenzyme A + Palmitoyl-ACP (n-C16:0ACP) <=> acyl carrier protein + Palmitoyl-CoA (n-C16:0CoA)  (cytosol)
   Genes: HMPREF0401_RS03110 or WP_008694249.1

13. stearyl-ACP[acyl-carrier-protein] transferase (STCOATA), EC 2.3.1.180
   Coenzyme A + Octadecanoyl-ACP (n-C18:0ACP) <=> acyl carrier protein + Stearoyl-CoA (n-C18:0CoA)  (cytosol)
   Genes: HMPREF0401_RS03110 or WP_008694249.1

14. tetradecanoyl-ACP[acyl-carrier-protein] transferase (TDCOATA), EC 2.3.1.180
   Coenzyme A + Myristoyl-ACP (n-C14:0ACP) <=> acyl carrier protein + Tetradecanoyl-CoA (n-C14:0CoA)  (cytosol)
   Genes: HMPREF0401_RS03110 or WP_008694249.1

15. myristoyl-1-acylglycerol-3-phosphate O-acyltransferase (ACOAAGPAT140), EC 2.3.1.51
   1-tetradecanoyl-sn-glycerol 3-phosphate + Tetradecanoyl-CoA (n-C14:0CoA) => Coenzyme A + 1,2-ditetradecanoyl-sn-glycerol 3-phosphate  (cytosol)
   Genes: HMPREF0401_RS10920

16. CDP-diacylglycerol synthetase (n-C14:0) (DASYN140), EC 2.7.7.41
   CTP + proton + 1,2-ditetradecanoyl-sn-glycerol 3-phosphate => CDP-1,2-ditetradecanoylglycerol + Diphosphate  (cytosol)
   Genes: WP_008692735.1 or HMPREF0401_RS07800 or HMPREF0401_RS07880 or WP_008692717.1

17. Phosphatidylglycerol synthase (n-C14:0) (PGSA140), EC 2.7.8.5
   CDP-1,2-ditetradecanoylglycerol + Glycerol 3-phosphate => CMP + proton + Phosphatidylglycerophosphate (ditetradecanoyl, n-C14:0)  (cytosol)
   Genes: HMPREF0401_RS02005 or HMPREF0401_RS07885 or WP_008692716.1 or pgsA

18. phosphatidylglycerol phosphate phosphatase (n-C14:0) (PGPP140), EC 3.1.3.27
   Water + Phosphatidylglycerophosphate (ditetradecanoyl, n-C14:0) => Phosphatidylglycerol (ditetradecanoyl, n-C14:0) + hydrogenphosphate  (cytosol)
   Genes: WP_005910127.1 or HMPREF0401_RS01855

19. myristoyl-cardiolipin synthase (CLPNS140), EC 2.7.8.-
   2 Phosphatidylglycerol (ditetradecanoyl, n-C14:0) <=> cardiolipin (tetratetradecanoyl, n-C14:0) + Glycerol  (cytosol)
   Genes: HMPREF0401_RS09755

20. palmitoyl-cardiolipin synthase (CLPNS160), EC 2.7.8.-
   2 Phosphatidylglycerol (dihexadecanoyl, n-C16:0) <=> cardiolipin (tetrahexadecanoyl, n-C16:0) + Glycerol  (cytosol)
   Genes: HMPREF0401_RS09755

21. stearoyl-cardiolipin synthase (CLPNS180), EC 2.7.8.-
   2 Phosphatidylglycerol (dioctadecanoyl, n-C18:0) <=> cardiolipin (tetraoctadecanoyl, n-C18:0) + Glycerol  (cytosol)
   Genes: HMPREF0401_RS09755

22. anteisopentadecanoyl-cardiolipin synthase (CLPNSAI15), EC 2.7.8.-
   2 Phosphatidylglycerol (12-methyl-tetradecanoyl, anteiso-C15) <=> cardiolipin (12-methyl-tetradecanoyl, anteiso-C15) + Glycerol  (cytosol)
   Genes: HMPREF0401_RS09755

23. anteisoheptadecanoyl-cardiolipin synthase (CLPNSAI17), EC 2.7.8.-
   2 Phosphatidylglycerol (14-methyl-hexadecanoyl, anteiso-C17) <=> cardiolipin (14-methyl-hexadecanoyl, anteiso-C17) + Glycerol  (cytosol)
   Genes: HMPREF0401_RS09755

24. isotetradecanoyl-cardiolipin synthase (CLPNSI14), EC 2.7.8.-
   2 Phosphatidylglycerol (12-methyltridecanoyl, iso-C14) <=> cardiolipin (12-methyl-tridecanoyl, iso-C14) + Glycerol  (cytosol)
   Genes: HMPREF0401_RS09755

25. isopentadecanoyl-cardiolipin synthase (CLPNSI15), EC 2.7.8.-
   2 Phosphatidylglycerol (13-methyltetradecanoyl, iso-C15) <=> cardiolipin (13-methyl-tetradecanoyl, iso-C15) + Glycerol  (cytosol)
   Genes: HMPREF0401_RS09755

26. isohexadecanoyl-cardiolipin synthase (CLPNSI16), EC 2.7.8.-
   2 Phosphatidylglycerol (14-methylpentadecanoyl, iso-C16) <=> cardiolipin (14-methyl-pentadecanoyl, iso-C16) + Glycerol  (cytosol)
   Genes: HMPREF0401_RS09755

27. isoheptadecanoyl-cardiolipin synthase (CLPNSI17), EC 2.7.8.-
   2 Phosphatidylglycerol (15-methyl-hexadecanoyl, iso-C17) <=> cardiolipin (15-methyl-hexadecanoyl, iso-C17) + Glycerol  (cytosol)
   Genes: HMPREF0401_RS09755

28. Glycerol Kinase (GLYK), EC 2.7.1.30
   ATP + Glycerol => ADP + Glycerol 3-phosphate + proton  (cytosol)
   Genes: glpK or HMPREF0401_RS02850

29. glycerol-3-phosphate acyltransferase (C12:0) (G3PAT120), EC 2.3.1.15
   Dodecanoyl-ACP (n-C12:0ACP) + Glycerol 3-phosphate => 1-acyl-sn-glycerol 3-phosphate(2-) + acyl carrier protein  (cytosol)
   Genes: plsY or (HMPREF0401_RS03100 and HMPREF0401_RS11975)

30. 1-tetradecanoyl-sn-glycerol 3-phosphate O-acyltransferase (n-C12:0) (AGPAT120), EC 2.3.1.51
   1-acyl-sn-glycerol 3-phosphate(2-) + Dodecanoyl-ACP (n-C12:0ACP) => acyl carrier protein + 1,2-didodecanoyl-sn-glycerol 3-phosphate  (cytosol)
   Genes: HMPREF0401_RS10920

31. CDP-diacylglycerol synthetase (n-C12:0) (DASYN120), EC 2.7.7.41
   CTP + proton + 1,2-didodecanoyl-sn-glycerol 3-phosphate => CDP-1,2-didodecanoylglycerol + Diphosphate  (cytosol)
   Genes: WP_008692717.1 or HMPREF0401_RS07800 or HMPREF0401_RS07880 or WP_008692735.1

32. Phosphatidylglycerol synthase (n-C12:0) (PGSA120), EC 2.7.8.5
   CDP-1,2-didodecanoylglycerol + Glycerol 3-phosphate => CMP + proton + Phosphatidylglycerophosphate (didodecanoyl, n-C12:0)  (cytosol)
   Genes: pgsA or HMPREF0401_RS02005 or WP_008692716.1 or HMPREF0401_RS07885

33. phosphatidylglycerol phosphate phosphatase (n-C14:0) (PGPP120), EC 3.1.3.27
   Water + Phosphatidylglycerophosphate (didodecanoyl, n-C12:0) => Phosphatidylglycerol (didodecanoyl, n-C12:0) + hydrogenphosphate  (cytosol)
   Genes: WP_005910127.1 or HMPREF0401_RS01855

34. Phosphatidylserine syntase (n-C12:0) (PSSA120), EC 2.7.8.8
   CDP-1,2-didodecanoylglycerol + L-serine => CMP + proton + phosphatidylserine (didodecanoyl, n-C12:0)  (cytosol)
   Genes: pssA or HMPREF0401_RS09420

35. Phosphatidylserine decarboxylase (n-C12:0) (PSD120), EC 4.1.1.65
   proton + phosphatidylserine (didodecanoyl, n-C12:0) => Carbon dioxide + phosphatidylethanolamine (didodecanoyl, n-C12:0)  (cytosol)
   Genes: WP_008692903.1 or HMPREF0401_RS07260

36. glycerol-3-phosphate acyltransferase (C14:0) (G3PAT140), EC 2.3.1.15
   Glycerol 3-phosphate + Myristoyl-ACP (n-C14:0ACP) => 1-tetradecanoyl-sn-glycerol 3-phosphate + acyl carrier protein  (cytosol)
   Genes: plsY or (HMPREF0401_RS11975 and HMPREF0401_RS03100)

37. 1-tetradecanoyl-sn-glycerol 3-phosphate O-acyltransferase (n-C14:0) (AGPAT140), EC 2.3.1.51
   1-tetradecanoyl-sn-glycerol 3-phosphate + Myristoyl-ACP (n-C14:0ACP) => acyl carrier protein + 1,2-ditetradecanoyl-sn-glycerol 3-phosphate  (cytosol)
   Genes: HMPREF0401_RS10920

38. glycerol-3-phosphate acyltransferase (C14:1) (G3PAT141), EC 2.3.1.15
   Glycerol 3-phosphate + cis-tetradec-7-enoyl-[acyl-carrier protein] (n-C14:1) => 1-tetradec-7-enoyl-sn-glycerol 3-phosphate + acyl carrier protein  (cytosol)
   Genes: plsY or (HMPREF0401_RS11975 and HMPREF0401_RS03100)

39. 1-tetradec-7-enoyl-sn-glycerol 3-phosphate O-acyltransferase (n-C14:1) (AGPAT141), EC 2.3.1.51
   1-tetradec-7-enoyl-sn-glycerol 3-phosphate + cis-tetradec-7-enoyl-[acyl-carrier protein] (n-C14:1) => acyl carrier protein + 1,2-ditetradec-7-enoyl-sn-glycerol 3-phosphate  (cytosol)
   Genes: HMPREF0401_RS10920

40. CDP-diacylglycerol synthetase (n-C14:1) (DASYN141), EC 2.7.7.41
   CTP + proton + 1,2-ditetradec-7-enoyl-sn-glycerol 3-phosphate => CDP-1,2-ditetradec-7-enoylglycerol + Diphosphate  (cytosol)
   Genes: WP_008692717.1 or HMPREF0401_RS07800 or HMPREF0401_RS07880 or WP_008692735.1

41. Phosphatidylglycerol synthase (n-C14:1) (PGSA141), EC 2.7.8.5
   CDP-1,2-ditetradec-7-enoylglycerol + Glycerol 3-phosphate => CMP + proton + Phosphatidylglycerophosphate (ditetradec-7-enoyl, n-C14:1)  (cytosol)
   Genes: pgsA or HMPREF0401_RS07885 or WP_008692716.1 or HMPREF0401_RS02005

42. phosphatidylglycerol phosphate phosphatase (n-C14:1) (PGPP141), EC 3.1.3.27
   Water + Phosphatidylglycerophosphate (ditetradec-7-enoyl, n-C14:1) => Phosphatidylglycerol (ditetradec-7-enoyl, n-C14:1) + hydrogenphosphate  (cytosol)
   Genes: WP_005910127.1 or HMPREF0401_RS01855

43. Phosphatidylserine syntase (n-C14:1) (PSSA141), EC 2.7.8.8
   CDP-1,2-ditetradec-7-enoylglycerol + L-serine => CMP + proton + phosphatidylserine (ditetradec-7-enoyl, n-C14:1)  (cytosol)
   Genes: HMPREF0401_RS09420 or pssA

44. Phosphatidylserine decarboxylase (n-C14:1) (PSD141), EC 4.1.1.65
   proton + phosphatidylserine (ditetradec-7-enoyl, n-C14:1) => Carbon dioxide + phosphatidylethanolamine (ditetradec-7-enoyl, n-C14:1)  (cytosol)
   Genes: HMPREF0401_RS07260 or WP_008692903.1

45. glycerol-3-phosphate acyltransferase (C16:0) (G3PAT160), EC 2.3.1.15
   Glycerol 3-phosphate + Palmitoyl-ACP (n-C16:0ACP) => 1-hexadecanoyl-sn-glycerol 3-phosphate + acyl carrier protein  (cytosol)
   Genes: plsY or (HMPREF0401_RS11975 and HMPREF0401_RS03100)

46. palmitoyl-1-acylglycerol-3-phosphate O-acyltransferase (ACOAAGPAT160), EC 2.3.1.51
   1-hexadecanoyl-sn-glycerol 3-phosphate + Palmitoyl-CoA (n-C16:0CoA) => Coenzyme A + 1,2-dihexadecanoyl-sn-glycerol 3-phosphate  (cytosol)
   Genes: HMPREF0401_RS10920

47. CDP-diacylglycerol synthetase (n-C16:0) (DASYN160), EC 2.7.7.41
   CTP + proton + 1,2-dihexadecanoyl-sn-glycerol 3-phosphate => CDP-1,2-dihexadecanoylglycerol + Diphosphate  (cytosol)
   Genes: WP_008692717.1 or WP_008692735.1 or HMPREF0401_RS07880 or HMPREF0401_RS07800

48. Phosphatidylglycerol synthase (n-C16:0) (PGSA160), EC 2.7.8.5
   CDP-1,2-dihexadecanoylglycerol + Glycerol 3-phosphate => CMP + proton + Phosphatidylglycerophosphate (dihexadecanoyl, n-C16:0)  (cytosol)
   Genes: WP_008692716.1 or HMPREF0401_RS07885 or HMPREF0401_RS02005 or pgsA

49. phosphatidylglycerol phosphate phosphatase (n-C16:0) (PGPP160), EC 3.1.3.27
   Water + Phosphatidylglycerophosphate (dihexadecanoyl, n-C16:0) => Phosphatidylglycerol (dihexadecanoyl, n-C16:0) + hydrogenphosphate  (cytosol)
   Genes: WP_005910127.1 or HMPREF0401_RS01855

50. Phosphatidylserine syntase (n-C16:0) (PSSA160), EC 2.7.8.8
   CDP-1,2-dihexadecanoylglycerol + L-serine => CMP + proton + phosphatidylserine (dihexadecanoyl, n-C16:0)  (cytosol)
   Genes: HMPREF0401_RS09420 or pssA

51. Phosphatidylserine decarboxylase (n-C16:0) (PSD160), EC 4.1.1.65
   proton + phosphatidylserine (dihexadecanoyl, n-C16:0) => Carbon dioxide + phosphatidylethanolamine (dihexadecanoyl, n-C16:0)  (cytosol)
   Genes: WP_008692903.1 or HMPREF0401_RS07260

52. 1-hexadecanoyl-sn-glycerol 3-phosphate O-acyltransferase (n-C16:0) (AGPAT160), EC 2.3.1.51
   1-hexadecanoyl-sn-glycerol 3-phosphate + Palmitoyl-ACP (n-C16:0ACP) => acyl carrier protein + 1,2-dihexadecanoyl-sn-glycerol 3-phosphate  (cytosol)
   Genes: HMPREF0401_RS10920

53. glycerol-3-phosphate acyltransferase (C16:1) (G3PAT161), EC 2.3.1.15
   Glycerol 3-phosphate + cis-hexadec-9-enoyl-[acyl-carrier protein] (n-C16:1) => 1-hexadec-9-enoyl-sn-glycerol 3-phosphate + acyl carrier protein  (cytosol)
   Genes: plsY or (HMPREF0401_RS03100 and HMPREF0401_RS11975)

54. 1-hexadec-7-enoyl-sn-glycerol 3-phosphate O-acyltransferase (n-C16:1) (AGPAT161), EC 2.3.1.51
   1-hexadec-9-enoyl-sn-glycerol 3-phosphate + cis-hexadec-9-enoyl-[acyl-carrier protein] (n-C16:1) => acyl carrier protein + 1,2-dihexadec-9-enoyl-sn-glycerol 3-phosphate  (cytosol)
   Genes: HMPREF0401_RS10920

55. CDP-diacylglycerol synthetase (n-C16:1) (DASYN161), EC 2.7.7.41
   CTP + proton + 1,2-dihexadec-9-enoyl-sn-glycerol 3-phosphate => CDP-1,2-dihexadec-9-enoylglycerol + Diphosphate  (cytosol)
   Genes: HMPREF0401_RS07880 or HMPREF0401_RS07800 or WP_008692735.1 or WP_008692717.1

56. Phosphatidylglycerol synthase (n-C16:1) (PGSA161), EC 2.7.8.5
   CDP-1,2-dihexadec-9-enoylglycerol + Glycerol 3-phosphate => CMP + proton + Phosphatidylglycerophosphate (dihexadec-9-enoyl, n-C16:1)  (cytosol)
   Genes: pgsA or HMPREF0401_RS07885 or WP_008692716.1 or HMPREF0401_RS02005

57. phosphatidylglycerol phosphate phosphatase (n-C16:1) (PGPP161), EC 3.1.3.27
   Water + Phosphatidylglycerophosphate (dihexadec-9-enoyl, n-C16:1) => Phosphatidylglycerol (dihexadec-9-enoyl, n-C16:1) + hydrogenphosphate  (cytosol)
   Genes: WP_005910127.1 or HMPREF0401_RS01855

58. Phosphatidylserine syntase (n-C16:1) (PSSA161), EC 2.7.8.8
   CDP-1,2-dihexadec-9-enoylglycerol + L-serine => CMP + proton + phosphatidylserine (dihexadec-9-enoyl, n-C16:1)  (cytosol)
   Genes: pssA or HMPREF0401_RS09420

59. Phosphatidylserine decarboxylase (n-C16:1) (PSD161), EC 4.1.1.65
   proton + phosphatidylserine (dihexadec-9-enoyl, n-C16:1) => Carbon dioxide + phosphatidylethanolamine (dihexadec-9enoyl, n-C16:1)  (cytosol)
   Genes: WP_008692903.1 or HMPREF0401_RS07260

60. glycerol-3-phosphate acyltransferase (C18:0) (G3PAT180), EC 2.3.1.15
   Glycerol 3-phosphate + Octadecanoyl-ACP (n-C18:0ACP) => 1-octadecanoyl-sn-glycerol 3-phosphate + acyl carrier protein  (cytosol)
   Genes: plsY or (HMPREF0401_RS03100 and HMPREF0401_RS11975)

61. stearoyl-1-acylglycerol-3-phosphate O-acyltransferase (ACOAAGPAT180), EC 2.3.1.51
   1-octadecanoyl-sn-glycerol 3-phosphate + Stearoyl-CoA (n-C18:0CoA) => Coenzyme A + 1,2-dioctadecanoyl-sn-glycerol 3-phosphate  (cytosol)
   Genes: HMPREF0401_RS10920

62. CDP-diacylglycerol synthetase (n-C18:0) (DASYN180), EC 2.7.7.41
   CTP + proton + 1,2-dioctadecanoyl-sn-glycerol 3-phosphate => CDP-1,2-dioctadecanoylglycerol + Diphosphate  (cytosol)
   Genes: WP_008692717.1 or WP_008692735.1 or HMPREF0401_RS07800 or HMPREF0401_RS07880

63. Phosphatidylglycerol synthase (n-C18:0) (PGSA180), EC 2.7.8.5
   CDP-1,2-dioctadecanoylglycerol + Glycerol 3-phosphate => CMP + proton + Phosphatidylglycerophosphate (dioctadecanoyl, n-C18:0)  (cytosol)
   Genes: pgsA or HMPREF0401_RS07885 or WP_008692716.1 or HMPREF0401_RS02005

64. phosphatidylglycerol phosphate phosphatase (n-C18:0) (PGPP180), EC 3.1.3.27
   Water + Phosphatidylglycerophosphate (dioctadecanoyl, n-C18:0) => Phosphatidylglycerol (dioctadecanoyl, n-C18:0) + hydrogenphosphate  (cytosol)
   Genes: HMPREF0401_RS01855 or WP_005910127.1

65. Phosphatidylserine syntase (n-C18:0) (PSSA180), EC 2.7.8.8
   CDP-1,2-dioctadecanoylglycerol + L-serine => CMP + proton + phosphatidylserine (dioctadecanoyl, n-C18:0)  (cytosol)
   Genes: HMPREF0401_RS09420 or pssA

66. Phosphatidylserine decarboxylase (n-C18:0) (PSD180), EC 4.1.1.65
   proton + phosphatidylserine (dioctadecanoyl, n-C18:0) => Carbon dioxide + phosphatidylethanolamine (dioctadecanoyl, n-C18:0)  (cytosol)
   Genes: HMPREF0401_RS07260 or WP_008692903.1

67. 1-octadecanoyl-sn-glycerol 3-phosphate O-acyltransferase (n-C18:0) (AGPAT180), EC 2.3.1.51
   1-octadecanoyl-sn-glycerol 3-phosphate + Octadecanoyl-ACP (n-C18:0ACP) => acyl carrier protein + 1,2-dioctadecanoyl-sn-glycerol 3-phosphate  (cytosol)
   Genes: HMPREF0401_RS10920

68. glycerol-3-phosphate acyltransferase (C18:1) (G3PAT181), EC 2.3.1.15
   Glycerol 3-phosphate + cis-octadec-11-enoyl-[acyl-carrier protein] (n-C18:1) => 1-octadec-11-enoyl-sn-glycerol 3-phosphate + acyl carrier protein  (cytosol)
   Genes: plsY or (HMPREF0401_RS03100 and HMPREF0401_RS11975)

69. 1-octadec-7-enoyl-sn-glycerol 3-phosphate O-acyltransferase (n-C18:1) (AGPAT181), EC 2.3.1.51
   1-octadec-11-enoyl-sn-glycerol 3-phosphate + cis-octadec-11-enoyl-[acyl-carrier protein] (n-C18:1) => acyl carrier protein + 1,2-dioctadec-11-enoyl-sn-glycerol 3-phosphate  (cytosol)
   Genes: HMPREF0401_RS10920

70. CDP-diacylglycerol synthetase (n-C18:1) (DASYN181), EC 2.7.7.41
   CTP + proton + 1,2-dioctadec-11-enoyl-sn-glycerol 3-phosphate => CDP-1,2-dioctadec-11-enoylglycerol + Diphosphate  (cytosol)
   Genes: WP_008692717.1 or WP_008692735.1 or HMPREF0401_RS07880 or HMPREF0401_RS07800

71. Phosphatidylglycerol synthase (n-C18:1) (PGSA181), EC 2.7.8.5
   CDP-1,2-dioctadec-11-enoylglycerol + Glycerol 3-phosphate => CMP + proton + Phosphatidylglycerophosphate (dioctadec-11-enoyl, n-C18:1)  (cytosol)
   Genes: HMPREF0401_RS02005 or WP_008692716.1 or HMPREF0401_RS07885 or pgsA

72. phosphatidylglycerol phosphate phosphatase (n-C18:1) (PGPP181), EC 3.1.3.27
   Water + Phosphatidylglycerophosphate (dioctadec-11-enoyl, n-C18:1) => Phosphatidylglycerol (dioctadec-11-enoyl, n-C18:1) + hydrogenphosphate  (cytosol)
   Genes: WP_005910127.1 or HMPREF0401_RS01855

73. Phosphatidylserine syntase (n-C18:1) (PSSA181), EC 2.7.8.8
   CDP-1,2-dioctadec-11-enoylglycerol + L-serine => CMP + proton + phosphatidylserine (dioctadec-11-enoyl, n-C18:1)  (cytosol)
   Genes: pssA or HMPREF0401_RS09420

74. Phosphatidylserine decarboxylase (n-C18:1) (PSD181), EC 4.1.1.65
   proton + phosphatidylserine (dioctadec-11-enoyl, n-C18:1) => Carbon dioxide + phosphatidylethanolamine (dioctadec-11-enoyl, n-C18:1)  (cytosol)
   Genes: WP_008692903.1 or HMPREF0401_RS07260

75. anteisopentadecanoyl-glycerol-3-phosphate O-acyltransferase (G3PATAI15), EC 2.3.1.15
   fa4coa,Anteiso-C15:0 CoA Anteisopentadecanoyl-CoA + Glycerol 3-phosphate + proton => 1-anteisopentadecanoyl-sn-glycerol 3-phosphate (12-methyl-tetradecanoyl, anteiso-C15) + Coenzyme A  (cytosol)
   Genes: plsY or (HMPREF0401_RS11975 and HMPREF0401_RS03100)

76. anteisopentadecanoyl-1-acylglycerol-3-phosphate O-acyltransferase (ACOAAGPATAI15), EC 2.3.1.51
   1-anteisopentadecanoyl-sn-glycerol 3-phosphate (12-methyl-tetradecanoyl, anteiso-C15) + fa4coa,Anteiso-C15:0 CoA Anteisopentadecanoyl-CoA => Coenzyme A + proton + 1,2-dianteisopentadecanoyl-sn-glycerol 3-phosphate (12-methyl-tetradecanoyl, anteiso-C15)  (cytosol)
   Genes: HMPREF0401_RS10920

77. anteisopentadecanoyl-phosphatidate cytidylyltransferase (DASYNAI15), EC 2.7.7.41
   CTP + proton + 1,2-dianteisopentadecanoyl-sn-glycerol 3-phosphate (12-methyl-tetradecanoyl, anteiso-C15) => CDP-1,2-dianteisopentadecanoylglycerol (12-methyl-tetradecanoyl, anteiso-C15) + Diphosphate  (cytosol)
   Genes: WP_008692717.1 or HMPREF0401_RS07800 or HMPREF0401_RS07880 or WP_008692735.1

78. anteisopentadecanoyl-CDPdiacylglycerolsn-glycerol-3-phosphate 3-phosphatidyltransferase (PGSAAI15), EC 2.7.8.5
   CDP-1,2-dianteisopentadecanoylglycerol (12-methyl-tetradecanoyl, anteiso-C15) + Glycerol 3-phosphate => CMP + proton + Phosphatidylglycerophosphate (12-methyl-tetradecanoyl, anteiso-C15)  (cytosol)
   Genes: pgsA or HMPREF0401_RS02005 or WP_008692716.1 or HMPREF0401_RS07885

79. anteisopentadecanoyl-Phosphatidylglycerophosphate phosphohydrolase (PGPPAI15), EC 3.1.3.27
   Water + Phosphatidylglycerophosphate (12-methyl-tetradecanoyl, anteiso-C15) => Phosphatidylglycerol (12-methyl-tetradecanoyl, anteiso-C15) + hydrogenphosphate  (cytosol)
   Genes: WP_005910127.1 or HMPREF0401_RS01855

80. anteisopentadecanoyl-CDPdiacylglycerol-serine O-phosphatidyltransferase (PSSAAI15), EC 2.7.8.8
   CDP-1,2-dianteisopentadecanoylglycerol (12-methyl-tetradecanoyl, anteiso-C15) + L-serine => CMP + proton + Phosphatidylserine (12-methyl-tetradecanoyl, anteiso-C15)  (cytosol)
   Genes: pssA or HMPREF0401_RS09420

81. anteisopentadecanoyl-phosphatidylserine decarboxylase (PSDAI15), EC 4.1.1.65
   proton + Phosphatidylserine (12-methyl-tetradecanoyl, anteiso-C15) => Carbon dioxide + Phosphatidylethanolamine (12-methyl-tetradecanoyl, anteiso-C15)  (cytosol)
   Genes: HMPREF0401_RS07260 or WP_008692903.1

82. anteisoheptadecanoyl-glycerol-3-phosphate O-acyltransferase (G3PATAI17), EC 2.3.1.15
   fa12coa,Anteiso-C17:0 CoA Anteisoheptadecanoyl-CoA + Glycerol 3-phosphate => 1-anteisoheptadecanoyl-sn-glycerol 3-phosphate (14-methyl-hexadecanoyl, anteiso-C17) + Coenzyme A  (cytosol)
   Genes: plsY or (HMPREF0401_RS03100 and HMPREF0401_RS11975)

83. anteisoheptadecanoyl-1-acylglycerol-3-phosphate O-acyltransferase (ACOAAGPATAI17), EC 2.3.1.51
   1-anteisoheptadecanoyl-sn-glycerol 3-phosphate (14-methyl-hexadecanoyl, anteiso-C17) + fa12coa,Anteiso-C17:0 CoA Anteisoheptadecanoyl-CoA => Coenzyme A + 1,2-dianteisoheptadecanoyl-sn-glycerol 3-phosphate (14-methyl-hexadecanoyl, anteiso-C17)  (cytosol)
   Genes: HMPREF0401_RS10920

84. anteisoheptadecanoyl-phosphatidate cytidylyltransferase (DASYNAI17), EC 2.7.7.41
   CTP + proton + 1,2-dianteisoheptadecanoyl-sn-glycerol 3-phosphate (14-methyl-hexadecanoyl, anteiso-C17) => CDP-1,2-dianteisoheptadecanoylglycerol (14-methyl-hexadecanoyl, anteiso-C17) + Diphosphate  (cytosol)
   Genes: HMPREF0401_RS07880 or HMPREF0401_RS07800 or WP_008692735.1 or WP_008692717.1

85. anteisoheptadecanoyl-CDPdiacylglycerolsn-glycerol-3-phosphate 3-phosphatidyltransferase (PGSAAI17), EC 2.7.8.5
   CDP-1,2-dianteisoheptadecanoylglycerol (14-methyl-hexadecanoyl, anteiso-C17) + Glycerol 3-phosphate => CMP + proton + Phosphatidylglycerophosphate (14-methyl-hexadecanoyl, anteiso-C17)  (cytosol)
   Genes: pgsA or HMPREF0401_RS07885 or WP_008692716.1 or HMPREF0401_RS02005

86. anteisoheptadecanoyl-Phosphatidylglycerophosphate phosphohydrolase (PGPPAI17), EC 3.1.3.27
   Water + Phosphatidylglycerophosphate (14-methyl-hexadecanoyl, anteiso-C17) => Phosphatidylglycerol (14-methyl-hexadecanoyl, anteiso-C17) + hydrogenphosphate  (cytosol)
   Genes: HMPREF0401_RS01855 or WP_005910127.1

87. anteisoheptadecanoyl-CDPdiacylglycerol-serine O-phosphatidyltransferase (PSSAAI17), EC 2.7.8.8
   CDP-1,2-dianteisoheptadecanoylglycerol (14-methyl-hexadecanoyl, anteiso-C17) + L-serine => CMP + proton + Phosphatidylserine (14-methyl-hexadecanoyl, anteiso-C17)  (cytosol)
   Genes: pssA or HMPREF0401_RS09420

88. anteisoheptadecanoyl-phosphatidylserine decarboxylase (PSDAI17), EC 4.1.1.65
   proton + Phosphatidylserine (14-methyl-hexadecanoyl, anteiso-C17) => Carbon dioxide + Phosphatidylethanolamine (14-methyl-hexadecanoyl, anteiso-C17)  (cytosol)
   Genes: HMPREF0401_RS07260 or WP_008692903.1

89. isotetradecanoyl-glycerol-3-phosphate O-acyltransferase (G3PATI14), EC 2.3.1.15
   Glycerol 3-phosphate + proton + fa1coa,Iso-C14:0 CoA Isotetradecanoyl-CoA => 1-isotetradecanoyl-sn-glycerol 3-phosphate (12-methyl-tridecanoyl, iso-C14) + Coenzyme A  (cytosol)
   Genes: plsY or (HMPREF0401_RS03100 and HMPREF0401_RS11975)

90. isotetradecanoyl-1-acylglycerol-3-phosphate O-acyltransferase (ACOAAGPATI14), EC 2.3.1.51
   1-isotetradecanoyl-sn-glycerol 3-phosphate (12-methyl-tridecanoyl, iso-C14) + fa1coa,Iso-C14:0 CoA Isotetradecanoyl-CoA => Coenzyme A + proton + 1,2-diisotetradecanoyl-sn-glycerol 3-phosphate (12-methyl-tridecanoyl, iso-C14)  (cytosol)
   Genes: HMPREF0401_RS10920

91. isotetradecanoyl-phosphatidate cytidylyltransferase (DASYNI14), EC 2.7.7.41
   CTP + proton + 1,2-diisotetradecanoyl-sn-glycerol 3-phosphate (12-methyl-tridecanoyl, iso-C14) => CDP-1,2-diisotetradecanoylglycerol (12-methyl-tridecanoyl, iso-C14) + Diphosphate  (cytosol)
   Genes: WP_008692735.1 or HMPREF0401_RS07880 or HMPREF0401_RS07800 or WP_008692717.1

92. isotetradecanoyl-CDPdiacylglycerolsn-glycerol-3-phosphate 3-phosphatidyltransferase (PGSAI14), EC 2.7.8.5
   CDP-1,2-diisotetradecanoylglycerol (12-methyl-tridecanoyl, iso-C14) + Glycerol 3-phosphate => CMP + proton + Phosphatidylglycerophosphate (12-methyltridecanoyl, iso-C14)  (cytosol)
   Genes: WP_008692716.1 or HMPREF0401_RS07885 or HMPREF0401_RS02005 or pgsA

93. isotetradecanoyl-Phosphatidylglycerophosphate phosphohydrolase (PGPPI14), EC 3.1.3.27
   Water + Phosphatidylglycerophosphate (12-methyltridecanoyl, iso-C14) => Phosphatidylglycerol (12-methyltridecanoyl, iso-C14) + hydrogenphosphate  (cytosol)
   Genes: HMPREF0401_RS01855 or WP_005910127.1

94. isotetradecanoyl-CDPdiacylglycerol-serine O-phosphatidyltransferase (PSSAI14), EC 2.7.8.8
   CDP-1,2-diisotetradecanoylglycerol (12-methyl-tridecanoyl, iso-C14) + L-serine => CMP + proton + Phosphatidylserine (12-methyl-tridecanoyl, iso-C14)  (cytosol)
   Genes: pssA or HMPREF0401_RS09420

95. isotetradecanoyl-phosphatidylserine decarboxylase (PSDI14), EC 4.1.1.65
   proton + Phosphatidylserine (12-methyl-tridecanoyl, iso-C14) => Carbon dioxide + Phosphatidylethanolamine (12-methyl-tridecanoyl, iso-C14)  (cytosol)
   Genes: HMPREF0401_RS07260 or WP_008692903.1

96. isopentadecanoyl-glycerol-3-phosphate O-acyltransferase (G3PATI15), EC 2.3.1.15
   Glycerol 3-phosphate + proton + fa3coa,Iso-C15:0 CoA Isopentadecanoyl-CoA => 1-isopentadecanoyl-sn-glycerol 3-phosphate (13-methyl-tetradecanoyl, iso-C15) + Coenzyme A  (cytosol)
   Genes: plsY or (HMPREF0401_RS11975 and HMPREF0401_RS03100)

97. isopentadecanoyl-1-acylglycerol-3-phosphate O-acyltransferase (ACOAAGPATI15), EC 2.3.1.51
   1-isopentadecanoyl-sn-glycerol 3-phosphate (13-methyl-tetradecanoyl, iso-C15) + fa3coa,Iso-C15:0 CoA Isopentadecanoyl-CoA => Coenzyme A + proton + 1,2-diisopentadecanoyl-sn-glycerol 3-phosphate (13-methyl-tetradecanoyl, iso-C15)  (cytosol)
   Genes: HMPREF0401_RS10920

98. isopentadecanoyl-phosphatidate cytidylyltransferase (DASYNI15), EC 2.7.7.41
   CTP + proton + 1,2-diisopentadecanoyl-sn-glycerol 3-phosphate (13-methyl-tetradecanoyl, iso-C15) => CDP-1,2-diisopentadecanoylglycerol (13-methyl-tetradecanoyl, iso-C15) + Diphosphate  (cytosol)
   Genes: HMPREF0401_RS07880 or HMPREF0401_RS07800 or WP_008692735.1 or WP_008692717.1

99. isopentadecanoyl-CDPdiacylglycerolsn-glycerol-3-phosphate 3-phosphatidyltransferase (PGSAI15), EC 2.7.8.5
   CDP-1,2-diisopentadecanoylglycerol (13-methyl-tetradecanoyl, iso-C15) + Glycerol 3-phosphate => CMP + proton + Phosphatidylglycerophosphate (13-methyltetradecanoyl, iso-C15)  (cytosol)
   Genes: pgsA or HMPREF0401_RS02005 or HMPREF0401_RS07885 or WP_008692716.1

100. isopentadecanoyl-Phosphatidylglycerophosphate phosphohydrolase (PGPPI15), EC 3.1.3.27
   Water + Phosphatidylglycerophosphate (13-methyltetradecanoyl, iso-C15) => Phosphatidylglycerol (13-methyltetradecanoyl, iso-C15) + hydrogenphosphate  (cytosol)
   Genes: HMPREF0401_RS01855 or WP_005910127.1

101. isopentadecanoyl-CDPdiacylglycerol-serine O-phosphatidyltransferase (PSSAI15), EC 2.7.8.8
   CDP-1,2-diisopentadecanoylglycerol (13-methyl-tetradecanoyl, iso-C15) + L-serine => CMP + proton + Phosphatidylserine (13-methyl-tetradecanoyl, iso-C15)  (cytosol)
   Genes: HMPREF0401_RS09420 or pssA

102. isopentadecanoyl-phosphatidylserine decarboxylase (PSDI15), EC 4.1.1.65
   proton + Phosphatidylserine (13-methyl-tetradecanoyl, iso-C15) => Carbon dioxide + Phosphatidylethanolamine (13-methyl-tetradecanoyl, iso-C15)  (cytosol)
   Genes: WP_008692903.1 or HMPREF0401_RS07260

103. isohexadecanoyl-glycerol-3-phosphate O-acyltransferase (G3PATI16), EC 2.3.1.15
   Glycerol 3-phosphate + proton + fa6coa,Iso-C16:0 CoA Isohexadecanoyl-CoA => 1-isohexadecanoyl-sn-glycerol 3-phosphate (14-methyl-pentadecanoyl, iso-C16) + Coenzyme A  (cytosol)
   Genes: plsY or (HMPREF0401_RS03100 and HMPREF0401_RS11975)

104. isohexadecanoyl-1-acylglycerol-3-phosphate O-acyltransferase (ACOAAGPATI16), EC 2.3.1.51
   1-isohexadecanoyl-sn-glycerol 3-phosphate (14-methyl-pentadecanoyl, iso-C16) + fa6coa,Iso-C16:0 CoA Isohexadecanoyl-CoA => Coenzyme A + proton + 1,2-diisohexadecanoyl-sn-glycerol 3-phosphate (14-methyl-pentadecanoyl, iso-C16)  (cytosol)
   Genes: HMPREF0401_RS10920

105. isohexadecanoyl-phosphatidate cytidylyltransferase (DASYNI16), EC 2.7.7.41
   CTP + proton + 1,2-diisohexadecanoyl-sn-glycerol 3-phosphate (14-methyl-pentadecanoyl, iso-C16) => CDP-1,2-diisohexadecanoylglycerol (14-methyl-pentadecanoyl, iso-C16) + Diphosphate  (cytosol)
   Genes: WP_008692717.1 or HMPREF0401_RS07880 or HMPREF0401_RS07800 or WP_008692735.1

106. isohexadecanoyl-CDPdiacylglycerolsn-glycerol-3-phosphate 3-phosphatidyltransferase (PGSAI16), EC 2.7.8.5
   CDP-1,2-diisohexadecanoylglycerol (14-methyl-pentadecanoyl, iso-C16) + Glycerol 3-phosphate => CMP + proton + Phosphatidylglycerophosphate (14-methylpentadecanoyl, iso-C16)  (cytosol)
   Genes: HMPREF0401_RS07885 or WP_008692716.1 or HMPREF0401_RS02005 or pgsA

107. isohexadecanoyl-Phosphatidylglycerophosphate phosphohydrolase (PGPPI16), EC 3.1.3.27
   Water + Phosphatidylglycerophosphate (14-methylpentadecanoyl, iso-C16) => Phosphatidylglycerol (14-methylpentadecanoyl, iso-C16) + hydrogenphosphate  (cytosol)
   Genes: WP_005910127.1 or HMPREF0401_RS01855

108. isohexadecanoyl-CDPdiacylglycerol-serine O-phosphatidyltransferase (PSSAI16), EC 2.7.8.8
   CDP-1,2-diisohexadecanoylglycerol (14-methyl-pentadecanoyl, iso-C16) + L-serine => CMP + proton + Phosphatidylserine (14-methyl-pentadecanoyl, iso-C16)  (cytosol)
   Genes: pssA or HMPREF0401_RS09420

109. isohexadecanoyl-phosphatidylserine decarboxylase (PSDI16), EC 4.1.1.65
   proton + Phosphatidylserine (14-methyl-pentadecanoyl, iso-C16) => Carbon dioxide + Phosphatidylethanolamine (14-methyl-pentadecanoyl, iso-C16)  (cytosol)
   Genes: WP_008692903.1 or HMPREF0401_RS07260

110. isoheptadecanoyl-glycerol-3-phosphate O-acyltransferase (G3PATI17), EC 2.3.1.15
   Glycerol 3-phosphate + fa11coa, Iso-C17:0 CoA Isoheptadecanoyl-CoA => 1-isoheptadecanoyl-sn-glycerol 3-phosphate (15-methyl-hexadecanoyl, iso-C17) + Coenzyme A  (cytosol)
   Genes: plsY or (HMPREF0401_RS11975 and HMPREF0401_RS03100)

111. isoheptadecanoyl-1-acylglycerol-3-phosphate O-acyltransferase (ACOAAGPATI17), EC 2.3.1.51
   1-isoheptadecanoyl-sn-glycerol 3-phosphate (15-methyl-hexadecanoyl, iso-C17) + fa11coa, Iso-C17:0 CoA Isoheptadecanoyl-CoA => Coenzyme A + 1,2-diisoheptadecanoyl-sn-glycerol 3-phosphate (15-methyl-hexadecanoyl, iso-C17)  (cytosol)
   Genes: HMPREF0401_RS10920

112. isoheptadecanoyl-phosphatidate cytidylyltransferase (DASYNI17), EC 2.7.7.41
   CTP + proton + 1,2-diisoheptadecanoyl-sn-glycerol 3-phosphate (15-methyl-hexadecanoyl, iso-C17) => CDP-1,2-diisoheptadecanoylglycerol (15-methyl-hexadecanoyl, iso-C17) + Diphosphate  (cytosol)
   Genes: WP_008692717.1 or WP_008692735.1 or HMPREF0401_RS07880 or HMPREF0401_RS07800

113. isoheptadecanoyl-CDPdiacylglycerolsn-glycerol-3-phosphate 3-phosphatidyltransferase (PGSAI17), EC 2.7.8.5
   CDP-1,2-diisoheptadecanoylglycerol (15-methyl-hexadecanoyl, iso-C17) + Glycerol 3-phosphate => CMP + proton + Phosphatidylglycerophosphate (15-methyl-hexadecanoyl, iso-C17)  (cytosol)
   Genes: pgsA or HMPREF0401_RS02005 or WP_008692716.1 or HMPREF0401_RS07885

114. isoheptadecanoyl-Phosphatidylglycerophosphate phosphohydrolase (PGPPI17), EC 3.1.3.27
   Water + Phosphatidylglycerophosphate (15-methyl-hexadecanoyl, iso-C17) => Phosphatidylglycerol (15-methyl-hexadecanoyl, iso-C17) + hydrogenphosphate  (cytosol)
   Genes: HMPREF0401_RS01855 or WP_005910127.1

115. isoheptadecanoyl-CDPdiacylglycerol-serine O-phosphatidyltransferase (PSSAI17), EC 2.7.8.8
   CDP-1,2-diisoheptadecanoylglycerol (15-methyl-hexadecanoyl, iso-C17) + L-serine => CMP + proton + Phosphatidylserine (15-methyl-hexadecanoyl, iso-C17)  (cytosol)
   Genes: HMPREF0401_RS09420 or pssA

116. isoheptadecanoyl-phosphatidylserine decarboxylase (PSDI17), EC 4.1.1.65
   proton + Phosphatidylserine (15-methyl-hexadecanoyl, iso-C17) => Carbon dioxide + Phosphatidylethanolamine (15-methyl-hexadecanoyl, iso-C17)  (cytosol)
   Genes: WP_008692903.1 or HMPREF0401_RS07260

117. Glycerol-3-Phosphate Dehydrogenase (NAD) (G3PD1), EC 1.1.1.94
   Glycerol 3-phosphate + Nicotinamide adenine dinucleotide <=> Dihydroxyacetone phosphate + proton + Nicotinamide adenine dinucleotide - reduced  (cytosol)
   Genes: HMPREF0401_RS09885 or HMPREF0401_RS09885

118. Alkaline Phosphatase (ALKP), EC 3.1.3.1
   Dihydroxyacetone phosphate + Water => glycerone + hydrogenphosphate  (cytosol)
   Genes: WP_008691566.1

119. glycerol-3-phosphate dehydrogenase (NADP) (G3PD2), EC 1.1.1.94
   Glycerol 3-phosphate + Nicotinamide adenine dinucleotide phosphate => Dihydroxyacetone phosphate + proton + Nicotinamide adenine dinucleotide phosphate - reduced  (cytosol)
   Genes: HMPREF0401_RS09885 or HMPREF0401_RS09885

120. glycerol-3-phosphate dehydrogenase (ubiquinone-8) (G3PD5), EC 1.1.99.5
   Glycerol 3-phosphate + Ubiquinone-8 => Dihydroxyacetone phosphate + Ubiquinol-8  (cytosol)
   Genes: WP_032840246.1 or WP_008692108.1

121. glycerol 3 phosphate dehydrogenase FAD irreversible (G3PD8i)
   Flavin adenine dinucleotide oxidized + Glycerol 3-phosphate => Dihydroxyacetone phosphate + Flavin adenine dinucleotide reduced  (cytosol)
   Genes: WP_032840246.1 or WP_008692108.1

122. Phosphatidylserine syntase (n-C14:0) (PSSA140), EC 2.7.8.8
   CDP-1,2-ditetradecanoylglycerol + L-serine => CMP + proton + phosphatidylserine (ditetradecanoyl, n-C14:0)  (cytosol)
   Genes: pssA or HMPREF0401_RS09420

123. Phosphatidylserine decarboxylase (n-C14:0) (PSD140), EC 4.1.1.65
   proton + phosphatidylserine (ditetradecanoyl, n-C14:0) => Carbon dioxide + phosphatidylethanolamine (ditetradecanoyl, n-C14:0)  (cytosol)
   Genes: WP_008692903.1 or HMPREF0401_RS07260

124. CDP-choline:1-alkyl-2-acetylglycerol cholinephosphotransferase (CDPCCPT)
   1-Alkyl-2-acetyl-sn-glycerol + CDPcholine <=> 2-Acetyl-1-alkyl-sn-glycero-3-phosphocholine + CMP + proton  (cytosol)
   Genes: WP_008694264.1

125. 6-carboxyhexanoate-CoA ligase (CHCOAL), EC 6.2.1.14
   ATP + Coenzyme A + Pimelate => AMP + Pimeloyl-CoA + Diphosphate  (cytosol)

126. Ethanolamine-Phosphate Cytidylyltransferase (EPCTX), EC 2.7.7.14
   (2-Aminoethyl)phosphonate + CTP + proton => CMP-2-aminoethylphosphonate + Diphosphate  (cytosol)
   Genes: HMPREF0401_RS10975

127. Glycerophosphodiester Phosphodiesterase (Glycerophosphocholine) (GPDDA1), EC 3.1.4.2, 3.1.4.46
   sn-Glycero-3-phosphocholine + Water => Choline + Glycerol 3-phosphate + proton  (cytosol)
   Genes: (HMPREF0401_RS02600 or WP_008693392.1 or WP_008694958.1 or RO08_RS09030 or HMPREF0401_RS00730) or HMPREF0401_RS05545

128. Choline dehydrogenase (NADP) (CHOLDH)
   Choline + Nicotinamide adenine dinucleotide phosphate <=> betaine aldehyde + proton + Nicotinamide adenine dinucleotide phosphate - reduced  (cytosol)
   Genes: HMPREF0401_RS03030 or HMPREF0401_RS02925

129. Glycerophosphodiester phosphodiesterase (Glycerophosphoethanolamine) (GPDDA2), EC 3.1.4.46
   sn-Glycero-3-phosphoethanolamine + Water => Ethanolamine + Glycerol 3-phosphate + proton  (cytosol)
   Genes: (RO08_RS09030 or WP_008694958.1 or HMPREF0401_RS00730 or WP_008693392.1 or HMPREF0401_RS02600) or HMPREF0401_RS05545

130. Glycerophosphodiester phosphodiesterase (Glycerophosphoglycerol) (GPDDA4), EC 3.1.4.46
   Glycerophosphoglycerol + Water => Glycerol 3-phosphate + Glycerol + proton  (cytosol)
   Genes: (HMPREF0401_RS00730 or WP_008694958.1 or RO08_RS09030 or WP_008693392.1 or HMPREF0401_RS02600) or HMPREF0401_RS05545

131. Phosphatidylcholine:Sterol O-Acyltransferase (HMR_0634), EC 2.3.1.43
   cholesterol + Phosphatidylcholine => lysophosphatidylcholine + cholesterol ester  (cytosol)
   Genes: WP_008692072.1 or HMPREF0401_RS10000

132. Lysolecithin 2,3-acylmutase (LPCHOL23AM)
   2-Acyl-Sn-Glycero-3-Phosphocholine <=> lysophosphatidylcholine  (cytosol)
   Genes: HMPREF0401_RS07345 or WP_008692885.1

133. CTP:N-methylethanolamine-phosphate cytidylyltransferase (MEAPCT)
   N-methylethanolaminium phosphate(1-) + CTP + proton <=> CDP-N-methylethanolamine + Diphosphate  (cytosol)
   Genes: HMPREF0401_RS05640 or WP_008693367.1

134. Serine-phosphoethanolamine ethanolaminephosphohydrolase (SERPEAPH)
   Water + Serine phosphoethanolamine <=> O-phosphonatoethanaminium(1-) + proton + L-serine  (cytosol)
   Genes: WP_050796484.1

135. Phosphoethanolamine Cytidyltransferase (PETHCT), EC 2.7.7.14
   CTP + O-phosphonatoethanaminium(1-) + proton => CDP-ethanolamine(1-) + Diphosphate  (cytosol)
   Genes: HMPREF0401_RS10975

136. Alkyl Acylglycerol Phosphoethanolamine Transferase (AGLPET)
   1-alkyl 2-acylglycerol + CDP-ethanolamine(1-) + proton => 1-alkyl 2-acylglycerol 3-phosphoethanolamine + CMP + Water  (cytosol)
   Genes: HMPREF0401_RS06355 or mraY

Genes: HMPREF0401_RS03110, WP_008694249.1, WP_008692118.1, WP_008694264.1, HMPREF0401_RS10920, HMPREF0401_RS06355, mraY, WP_008691566.1, HMPREF0401_RS03030, HMPREF0401_RS02925, HMPREF0401_RS09755, WP_008692717.1, HMPREF0401_RS07800, HMPREF0401_RS07880, WP_008692735.1, HMPREF0401_RS10975, plsY, HMPREF0401_RS03100, HMPREF0401_RS11975, HMPREF0401_RS09885, WP_032840246.1, WP_008692108.1, glpK, HMPREF0401_RS02850, HMPREF0401_RS02600, WP_008693392.1, WP_008694958.1, RO08_RS09030, HMPREF0401_RS00730, HMPREF0401_RS05545, WP_008692072.1, HMPREF0401_RS10000, HMPREF0401_RS07345, WP_008692885.1, HMPREF0401_RS05640, WP_008693367.1, WP_005910127.1, HMPREF0401_RS01855, pgsA, HMPREF0401_RS02005, WP_008692716.1, HMPREF0401_RS07885, WP_008692903.1, HMPREF0401_RS07260, pssA, HMPREF0401_RS09420, WP_050796484.1